FMN biosynthesis in [Actinomadura] parvosata subsp. kistnae

Class: Cofactor biosynthesis. Proteins placed by automatic annotation (unreviewed entries).

Sub-pathway: FMN from riboflavin (ATP route)
Step 1 of 1: riboflavin kinase (EC 2.7.1.26); FAD synthase (EC 2.7.7.2). Genes: BKM31_34105 (A0A1V0A6J9)
  riboflavin + ATP = FMN + ADP + H(+) [RHEA:14357]
  FMN + ATP + H(+) = FAD + diphosphate [RHEA:17237]
